IMP biosynthesis via salvage pathway in Pseudogymnoascus destructans 20631-21

Class: Purine metabolism. Proteins placed by automatic annotation (unreviewed entries).

Other members. Genes: GMDG_04865 (L8GD36)
